Protein export - Streptomyces nitrosporeus
KEGG pathway snk03060
Organism: Streptomyces nitrosporeus (Prokaryotes > Bacteria > Actinomycetota > Streptomyces)
Projected from a reference pathway through KEGG orthologs, so not all of it need apply to this organism.
Class: Genetic Information Processing > Folding, sorting and degradation

The protein export is the active transport of proteins from the cytoplasm to the exterior of the cell, or to the periplasmic compartment in Gram-negative bacteria. The sec dependent pathway is the general protein export system that transports newly synthesized proteins into or across the cell membrane. The translocation channel is formed from a conserved trimeric membrane protein complex, called the Sec61/SecY complex. The twin-arginine translocation (Tat) pathway is another protein transport system that transports folded proteins in bacteria, archaea, and chloroplasts. Many Tat systems comprise three functionally different membrane proteins, TatA, TatB, and TatC, but TatA and TatE seem to have overlapping functions, with TatA having by far the more important role.

## Genes
  secY (CP967_13265): preprotein translocase subunit SecY [K03076]
  CP967_32440: hypothetical protein [K03073]
  secE (CP967_13655): preprotein translocase subunit SecE [K03073]
  secG (CP967_26390): preprotein translocase subunit SecG [K03075]
  secD (CP967_28885): protein translocase subunit SecD [K03072]
  secF (CP967_28890): protein translocase subunit SecF [K03074]
  secD (CP967_03745): protein translocase subunit SecD [K12257]
  yajC (CP967_28880): preprotein translocase subunit YajC [K03210]
  yidC (CP967_17010): membrane protein insertase YidC [K03217]
  yidC (CP967_22000): membrane protein insertase YidC [K03217]
  secA (CP967_21255): preprotein translocase subunit SecA [K03070; EC 7.4.2.8]
  CP967_08815: signal recognition particle protein [K03106; EC 3.6.5.4]
  ffs (CP967_16295): signal recognition particle sRNA small type [K01983]
  ftsY (CP967_08845): signal recognition particle-docking protein FtsY [K03110]
  CP967_25405: ArsA family ATPase [K01551; EC 7.3.2.7, 7.3.-.-]
  CP967_28255: Sec-independent protein translocase subunit TatA [K03116]
  CP967_01405: Sec-independent protein translocase subunit TatA [K03116]
  CP967_11275: Sec-independent protein translocase subunit TatB [K03117]
  tatC (CP967_28260): twin-arginine translocase subunit TatC [K03118]
  lepB (CP967_05955): signal peptidase I [K03100; EC 3.4.21.89]
  lepB (CP967_08760): signal peptidase I [K03100; EC 3.4.21.89]
  lepB (CP967_08765): signal peptidase I [K03100; EC 3.4.21.89]
  lepB (CP967_08770): signal peptidase I [K03100; EC 3.4.21.89]
  lepB (CP967_08775): signal peptidase I [K03100; EC 3.4.21.89]
  CP967_25695: signal peptidase II [K03101; EC 3.4.23.36]
